Fatty acid beta-oxidation in Crotalus horridus

Class: Lipid metabolism. Proteins placed by automatic annotation (unreviewed entries).

Member. Genes: T1DMI3
  (3E,5Z,8Z,11Z,14Z)-eicosapentaenoyl-CoA = (2E,4E,8Z,11Z,14Z)-eicosapentaenoyl-CoA [RHEA:45224]
  (3E,5Z)-octadienoyl-CoA = (2E,4E)-octadienoyl-CoA [RHEA:45244]
Other members. Genes: T1DLZ3
